Selenocysteinyl-tRNA(Sec) biosynthesis in Halomonas organivorans

Class: Aminoacyl-tRNA biosynthesis. Proteins placed by automatic annotation (unreviewed entries).

Sub-pathway: L-seryl-tRNA(Sec) from L-serine and tRNA(Sec)
Step 1 of 1: serine--tRNA ligase (EC 6.1.1.11). Genes: serS (FHR96_004468, A0A7W5C280)
  tRNA(Ser) + L-serine + ATP = L-seryl-tRNA(Ser) + AMP + diphosphate + H(+) [RHEA:12292]
  tRNA(Sec) + L-serine + ATP = L-seryl-tRNA(Sec) + AMP + diphosphate + H(+) [RHEA:42580]
